Organism: Hanseniaspora valbyensis NRRL Y-1626. Proteins placed by automatic annotation (unreviewed entries).

Member: 2-(3-amino-3-carboxypropyl)histidine synthase (EC 2.5.1.108). Genes: HANVADRAFT_71315 (A0A1B7TDT0)
  L-histidyl-[translation elongation factor 2] + S-adenosyl-L-methionine = 2-[(3S)-amino-3-carboxypropyl]-L-histidyl-[translation elongation factor 2] + S-methyl-5'-thioadenosine + H(+) [RHEA:36783]
Member: diphthine methyl ester synthase (EC 2.1.1.314). Genes: HANVADRAFT_51040 (A0A1B7TK71)
  2-[(3S)-amino-3-carboxypropyl]-L-histidyl-[translation elongation factor 2] + 4 S-adenosyl-L-methionine = diphthine methyl ester-[translation elongation factor 2] + 4 S-adenosyl-L-homocysteine + 3 H(+) [RHEA:42652]
Member. Genes: HANVADRAFT_50921 (A0A1B7TJR5)
  [3Fe-4S](1+)-[protein] + Fe(2+)-[Dph3] = [3Fe-4S](0)-[protein] + Fe(3+)-[Dph3] [RHEA:71235]
  2 [3Fe-4S](0)-[protein] + 2 Fe(2+)-[Dph3] + NADH = 2 [4Fe-4S](1+)-[protein] + 2 [Dph3] + NAD(+) + H(+) [RHEA:71239]
Other members. Genes: HANVADRAFT_51985 (A0A1B7TGM7), HANVADRAFT_51132 (A0A1B7TIT4)

Pathway: peptidyl-diphthamide biosynthesis (protein modification) in Hanseniaspora valbyensis NRRL Y-1626.
